NAD Metabolism in Oceanivirga salmonicida AVG 2115
Subsystem of EMBL GEMs Oceanivirga salmonicida AVG 2115, a genome-scale metabolic model of Oceanivirga salmonicida AVG 2115. It holds 3 reactions and 3 genes.
The model file names no subsystems; reactions are grouped by the subsystem or pathway that their identifiers have in BiGG, VMH, KEGG or MetaCyc, so a group may be only a fragment of its pathway.

- H2O + NMN => Phosphate + N Ribosylnicotinamide C11H15N2O5 in the cytosol. Nicotinamide ribonucleotide phosphohydrolase (EC 3.1.3.5), encoded by WP_067139861.1.
- Phosphate + N Ribosylnicotinamide C11H15N2O5 <=> H+ + Nicotinamide + Alpha-D-Ribose 1-phosphate in the cytosol. Purine nucleoside phosphorylase (EC 2.4.2.1), encoded by WP_067141086.1.
- H+ + Nicotinamide + 5-Phospho-alpha-D-ribose 1-diphosphate => NMN + Diphosphate in the cytosol. NMN synthetase (EC 2.4.2.12), encoded by WP_067143395.1.

Genes: WP_067139861.1, WP_067143395.1, WP_067141086.1